Pyridoxal phosphate biosynthesis in Secundilactobacillus malefermentans CBA3618

Genome GCF_008033155.1 (Bacilli); 2 of 8 orthologous groups present.

- PdxB, 4-phosphoerythronate dehydrogenase (COG1052; EC 1.1.1.290): FGL90_RS03180 (WP_147656830.1, 396 aa), FGL90_RS05205 (WP_010620434.1, 321 aa), FGL90_RS08820 (WP_147657729.1, 331 aa)
  4-phospho-D-erythronate + NAD(+) = (R)-3-hydroxy-2-oxo-4-phosphooxybutanoate + NADH + H(+)
- pdxK, Pyridoxal/pyridoxine/pyridoxamine kinase (COG2240; EC 2.7.1.35): FGL90_RS03220 (WP_147656840.1, 279 aa)
  pyridoxal + ATP = pyridoxal 5'-phosphate + ADP + H(+)
Not found in this genome: dxs (COG1154), pdxA (COG1995), pdxJ (COG0854), pdxH (COG0259), SNZ1 (COG0214), SNZ2 (COG0311)
